7-cyano-7-deazaguanine biosynthesis in Palleronia pelagia

Class: Purine metabolism. Proteins placed by automatic annotation (unreviewed entries).

Member: 6-carboxytetrahydropterin synthase (EC 4.1.2.50). Genes: SAMN04488011_102310 (A0A1H8DEN7)
  7,8-dihydroneopterin 3'-triphosphate + H2O = 6-carboxy-5,6,7,8-tetrahydropterin + triphosphate + acetaldehyde + 2 H(+) [RHEA:27966]
